Lipids in Flavobacterium crassostreae LPB0076
Subsystem of EMBL GEMs Flavobacterium crassostreae LPB0076, a genome-scale metabolic model of Flavobacterium crassostreae LPB0076. It holds 7 reactions and 7 genes.
The model file names no subsystems; reactions are grouped by the subsystem or pathway that their identifiers have in BiGG, VMH, KEGG or MetaCyc, so a group may be only a fragment of its pathway.

- Acetyl-CoA + Decanoyl CoA <-> 3-Oxododecanoyl-CoA + CoA in the cytosol. Acetyl CoA C acyltransferase  decanoyl CoA (EC 2.3.1.16), encoded by WP_066334774.1.
- Acetyl-CoA + Dodecanoyl CoA n C120CoA <-> 3-Oxotetradecanoyl-CoA + CoA in the cytosol. Acetyl CoA C acyltransferase  dodecanoyl CoA, encoded by WP_066334774.1.
- O2 + 2 2-Methylbutanoyl-CoA -> 2 H2O + 2 Trans-2-Methylbut-2-enoyl-CoA in the cytosol. Acyl CoA dehydrogenase  2 methylbutnoyl CoA (EC 1.3.99.2), encoded by WP_066332633.1 or WP_066334769.1.
- NAD+ + Decanoyl CoA <-> Trans-Dec-2-enoyl-CoA + H+ + NADH in the cytosol. Acyl CoA dehydrogenase  decanoyl CoA (EC 1.1.1, 1.3.99.3), encoded by WP_066335912.1.
- NAD+ + Dodecanoyl CoA n C120CoA <-> H+ + NADH + Trans Dodec 2 enoyl CoA in the cytosol. Acyl CoA dehydrogenase  dodecanoyl CoA, encoded by WP_066335912.1.
- NAD+ + 3-Hydroxy-2-methylpropanoate -> H+ + NADH + S Methylmalonate semialdehyde in the cytosol. 3 hydroxyacyl CoA dehydrogenase, encoded by WP_066334775.1.
- Acetyl-CoA + 17 H+ + 6 Malonyl-CoA + 12 NADPH -> 6 CO2 + 7 CoA + 5 H2O + 12 NADP+ + Tetradecanoate (n-C14:0) in the cytosol. B-ketoacyl synthetase (n-C14:0) (EC 2.3.1.41), encoded by WP_066333420.1 and WP_066333433.1.